Glyoxylate Metabolism in Marinobacter hydrocarbonoclasticus ATCC 49840
Subsystem of EMBL GEMs Marinobacter hydrocarbonoclasticus ATCC 49840, a genome-scale metabolic model of Marinobacter hydrocarbonoclasticus ATCC 49840. It holds 3 reactions and 2 genes.
The model file names no subsystems; reactions are grouped by the subsystem or pathway that their identifiers have in BiGG, VMH, KEGG or MetaCyc, so a group may be only a fragment of its pathway.

1. Glycerate kinase, EC 2.7.1.31
   ATP + (R)-Glycerate => 3-Phospho-D-glycerate + ADP + H+  (cytosol)
   Genes: MARHY_RS05940 [WP_014420990_1]

2. Glycolate dehydrogenase (NAD), EC 1.1.1.79
   Glyoxylate + H+ + NADH => Glycolate + NAD+  (cytosol)
   Genes: MARHY_RS09155 [WP_011783502_1]

3. Glycolate dehydrogenase (NADP), EC 1.1.1.79
   Glyoxylate + H+ + NADPH => Glycolate + NADP+  (cytosol)
   Genes: MARHY_RS09155 [WP_011783502_1]